CTP biosynthesis via de novo pathway in Grimontia hollisae CIP 101886

Class: Pyrimidine metabolism. Proteins placed by automatic annotation (unreviewed entries).

Sub-pathway: UDP from UMP (UMPK route)
Step 1 of 1: UMP kinase (EC 2.7.4.22). Genes: pyrH (VHA_003510, D0ICN1)
  UMP + ATP = UDP + ADP [RHEA:24400]

Sub-pathway: CTP from UDP
Step 2 of 2: CTP synthase (glutamine hydrolyzing) (EC 6.3.4.2). Genes: pyrG (VHA_000676, D0I4L1)
  UTP + L-glutamine + ATP + H2O = CTP + L-glutamate + ADP + phosphate + 2 H(+) [RHEA:26426]
  UTP + NH4(+) + ATP = CTP + ADP + phosphate + 2 H(+) [RHEA:16597]
  L-glutamine + H2O = L-glutamate + NH4(+) [RHEA:15889]
